Molybdopterin biosynthesis in Phialophora macrospora

Class: Cofactor biosynthesis. Proteins placed by automatic annotation (unreviewed entries).

Member: molybdopterin synthase (EC 2.8.1.12). Genes: cnxH (PV04_01293, A0A0D2G2V4)
  2 [molybdopterin-synthase sulfur-carrier protein]-C-terminal-Gly-aminoethanethioate + cyclic pyranopterin phosphate + H2O = molybdopterin + 2 [molybdopterin-synthase sulfur-carrier protein]-C-terminal Gly-Gly + 2 H(+) [RHEA:26333]
Member: molybdopterin molybdotransferase (EC 2.10.1.1); molybdopterin adenylyltransferase (EC 2.7.7.75). Genes: PV04_08639 (A0A0D2FUA3)
  adenylyl-molybdopterin + molybdate = Mo-molybdopterin + AMP + H(+) [RHEA:35047]
  molybdopterin + ATP + H(+) = adenylyl-molybdopterin + diphosphate [RHEA:31331]
Member: GTP 3',8-cyclase (EC 4.1.99.22). Genes: PV04_02420 (A0A0D2CY44)
  GTP + AH2 + S-adenosyl-L-methionine = (8S)-3',8-cyclo-7,8-dihydroguanosine 5'-triphosphate + 5'-deoxyadenosine + L-methionine + A + H(+) [RHEA:49576]
Other members. Genes: PV04_02615 (A0A0D2FPV4)
